L-histidine degradation into L-glutamate in Cathartes aura

Class: Amino-acid degradation. Proteins placed by automatic annotation (unreviewed entries).

Sub-pathway: N-formimidoyl-L-glutamate from L-histidine
Step 1 of 3: histidine ammonia-lyase (EC 4.3.1.3). Genes: N323_05092 (A0A091L614)
  L-histidine = trans-urocanate + NH4(+) [RHEA:21232]
Step 3 of 3: imidazolonepropionase (EC 3.5.2.7). Genes: N323_05091 (A0A091L9D0)
  4-imidazolone-5-propanoate + H2O = N-formimidoyl-L-glutamate [RHEA:23660]

Not placed at a step:
Other members. Genes: N323_08562 (A0A091LTL0)
